Fatty Acid Metabolism in Treponema phagedenis 4A
Subsystem of EMBL GEMs Treponema phagedenis 4A, a genome-scale metabolic model of Treponema phagedenis 4A. It holds 3 reactions.
The model file names no subsystems; reactions are grouped by the subsystem or pathway that their identifiers have in BiGG, VMH, KEGG or MetaCyc, so a group may be only a fragment of its pathway.

1. Fatty acid oxidation (tetradecanoate)
   ATP + 7 Coenzyme A + 6 Flavin adenine dinucleotide oxidized + 6 H2O + 6 Nicotinamide adenine dinucleotide + Tetradecanoate (n-C14:0) => 7 Acetyl-CoA + AMP + 6 Flavin adenine dinucleotide reduced + 6 H+ + 6 Nicotinamide adenine dinucleotide - reduced + Diphosphate  (cytosol)

2. PLIPA1E160, EC 3.1.1.32
   H2O + Phosphatidylethanolamine (dihexadecanoyl, n-C16:0) => 2-Acyl-sn-glycero-3-phosphoethanolamine (n-C16:0) + H+ + Hexadecanoate (n-C16:0)  (cytosol)

3. PLIPA1E180, EC 3.1.1.32
   H2O + Phosphatidylethanolamine (dioctadecanoyl, n-C18:0) => 2-Acyl-sn-glycero-3-phosphoethanolamine (n-C18:0) + H+ + Octadecanoate (n-C18:0)  (cytosol)